Pathway: Phenylalanine, tyrosine and tryptophan biosynthesis - Thermovirga lienii
KEGG pathway tli00400
Organism: Thermovirga lienii (Prokaryotes > Bacteria > Synergistota > Thermovirga)
The steps and any description are KEGG's general ones. This genome's genes are matched to them by orthology.
Class: Metabolism > Amino acid metabolism

[Tryptophan biosynthesis, chorismate => tryptophan (module M00023, complete in this genome)]
(1) Chorismate => Anthranilate. Chorismate + Ammonia <=> Anthranilate + Pyruvate + H2O (R00985, EC 4.1.3.27). Catalysed by anthranilate synthase component I: Tlie_1845; anthranilate synthase component II: Tlie_1844. Alternatively: Chorismate + L-Glutamine <=> Anthranilate + Pyruvate + L-Glutamate (R00986, EC 4.1.3.27). Catalysed by anthranilate synthase component I: Tlie_1845; anthranilate synthase component II: Tlie_1844.
(2) Anthranilate <=> N-(5-Phospho-D-ribosyl)anthranilate. N-(5-Phospho-D-ribosyl)anthranilate + Diphosphate <=> Anthranilate + 5-Phospho-alpha-D-ribose 1-diphosphate (R01073, EC 2.4.2.18). Catalysed by anthranilate phosphoribosyltransferase: Tlie_1843.
(3) N-(5-Phospho-D-ribosyl)anthranilate <=> 1-(2-Carboxyphenylamino)-1-deoxy-D-ribulose 5-phosphate (R03509, EC 5.3.1.24). Catalysed by phosphoribosylanthranilate isomerase: Tlie_1841.
(4) 1-(2-Carboxyphenylamino)-1-deoxy-D-ribulose 5-phosphate <=> Indoleglycerol phosphate. 1-(2-Carboxyphenylamino)-1-deoxy-D-ribulose 5-phosphate <=> Indoleglycerol phosphate + CO2 + H2O (R03508, EC 4.1.1.48). Catalysed by indole-3-glycerol phosphate synthase: Tlie_1842.
(5) Indoleglycerol phosphate <=> L-Tryptophan. L-Serine + Indoleglycerol phosphate <=> L-Tryptophan + D-Glyceraldehyde 3-phosphate + H2O (R02722, EC 4.2.1.20). Catalysed by tryptophan synthase alpha chain: Tlie_1839; tryptophan synthase beta chain: Tlie_1840, Tlie_1646.

[Shikimate pathway, phosphoenolpyruvate + erythrose-4P => chorismate (module M00022, partly present)]
(1) Phosphoenolpyruvate + D-Erythrose 4-phosphate => 2-Dehydro-3-deoxy-D-arabino-heptonate 7-phosphate. Phosphoenolpyruvate + D-Erythrose 4-phosphate + H2O <=> 2-Dehydro-3-deoxy-D-arabino-heptonate 7-phosphate + Orthophosphate (R01826, EC 2.5.1.54). Catalysed by 3-deoxy-7-phosphoheptulonate synthase: Tlie_1899.
(2) 2-Dehydro-3-deoxy-D-arabino-heptonate 7-phosphate => 3-Dehydroquinate. 2-Dehydro-3-deoxy-D-arabino-heptonate 7-phosphate <=> 3-Dehydroquinate + Orthophosphate (R03083, EC 4.2.3.4). Catalysed by shikimate kinase / 3-dehydroquinate synthase: Tlie_1894.
(3) 3-Dehydroquinate <=> 3-Dehydroshikimate. 3-Dehydroquinate <=> 3-Dehydroshikimate + H2O (R03084, EC 4.2.1.10). Catalysed by 3-dehydroquinate dehydratase I: Tlie_0255.
(4) 3-Dehydroshikimate <=> Shikimate. Reaction R02413. No gene is listed for this step.
(5) Shikimate => Shikimate 3-phosphate. ATP + Shikimate <=> ADP + Shikimate 3-phosphate (R02412, EC 2.7.1.71). Catalysed by shikimate kinase / 3-dehydroquinate synthase: Tlie_1894.
(6) Shikimate 3-phosphate <=> 5-O-(1-Carboxyvinyl)-3-phosphoshikimate. Phosphoenolpyruvate + Shikimate 3-phosphate <=> Orthophosphate + 5-O-(1-Carboxyvinyl)-3-phosphoshikimate (R03460, EC 2.5.1.19). Catalysed by 3-phosphoshikimate 1-carboxyvinyltransferase: Tlie_1897.
(7) 5-O-(1-Carboxyvinyl)-3-phosphoshikimate => Chorismate. 5-O-(1-Carboxyvinyl)-3-phosphoshikimate <=> Chorismate + Orthophosphate (R01714, EC 4.2.3.5). Catalysed by chorismate synthase: Tlie_1895.

[Tyrosine biosynthesis, chorismate => HPP => tyrosine (module M00025, partly present)]
(1) Chorismate <=> Prephenate (R01715, EC 5.4.99.5). Catalysed by chorismate mutase / prephenate dehydratase: Tlie_1838.
(2) Prephenate <=> 3-(4-Hydroxyphenyl)pyruvate. Prephenate + NAD+ <=> 3-(4-Hydroxyphenyl)pyruvate + CO2 + NADH + H+ (R01728, EC 1.3.1.12). Catalysed by prephenate dehydrogenase: Tlie_1898.
(3) 3-(4-Hydroxyphenyl)pyruvate <=> L-Tyrosine. L-Tyrosine + 2-Oxoglutarate <=> 3-(4-Hydroxyphenyl)pyruvate + L-Glutamate (R00734, EC 2.6.1.1, 2.6.1.9). Catalysed by aspartate aminotransferase: Tlie_1179, Tlie_1476; histidinol-phosphate aminotransferase: Tlie_0286, Tlie_0837, Tlie_1054, Tlie_1793.

[Further reactions]
* Prephenate => Phenylpyruvate. Prephenate <=> Phenylpyruvate + H2O + CO2 (R01373, EC 4.2.1.51). Catalysed by chorismate mutase / prephenate dehydratase: Tlie_1838.
* Phenylpyruvate <=> L-Phenylalanine. L-Phenylalanine + 2-Oxoglutarate <=> Phenylpyruvate + L-Glutamate (R00694, EC 2.6.1.1, 2.6.1.9). Catalysed by aspartate aminotransferase: Tlie_1179, Tlie_1476; histidinol-phosphate aminotransferase: Tlie_0286, Tlie_0837, Tlie_1054, Tlie_1793.
* L-Arogenate => L-Phenylalanine. L-Arogenate <=> L-Phenylalanine + H2O + CO2 (R00691, EC 4.2.1.51). Catalysed by chorismate mutase / prephenate dehydratase: Tlie_1838.
* Indoleglycerol phosphate <=> Indole. Indoleglycerol phosphate <=> Indole + D-Glyceraldehyde 3-phosphate (R02340, EC 4.2.1.20). Catalysed by tryptophan synthase alpha chain: Tlie_1839; tryptophan synthase beta chain: Tlie_1840, Tlie_1646.
* Indole => L-Tryptophan. L-Serine + Indole <=> L-Tryptophan + H2O (R00674, EC 4.2.1.20). Catalysed by tryptophan synthase alpha chain: Tlie_1839; tryptophan synthase beta chain: Tlie_1840, Tlie_1646.

[Modules complete in this genome]
* Tryptophan biosynthesis, chorismate => tryptophan (M00023)
